Pathway: Viral life cycle - HIV-1 - Daphnia magna (water flea)
KEGG pathway dmk03250
Organism: Daphnia magna (water flea) (Eukaryotes > Animals > other Arthropods > Crustaceans)
Derived from the reference map by orthology, which does not show that the pathway is active here.
Class: Genetic Information Processing > Information processing in viruses

Interactions and regulation (reference wiring, genes placed by orthology):
  Hrs binds TSG101.
  116936393 [PPIA] binds 116927835 [TRPO3]/116927842 [TRPO3].
  116927835 [TRPO3]/116927842 [TRPO3] binds Cpsf6.
  Cpsf6 binds 116927835 [TRPO3]/116927842 [TRPO3].
  116927835 [TRPO3]/116927842 [TRPO3] binds 116936393 [PPIA].
  Ran binds emb.
  Cdk9 phosphorylates NELF-B group (NELF-B, TH1, Nelf-E, 116916456 [WHSC2]) and spt4/Spt5.

Genes:
  BicD (116925488): protein bicaudal [K18739]
  116925691: LOW QUALITY PROTEIN: PC4 and SFRS1-interacting protein [K25057]
  116917543: putative peptidyl-prolyl cis-trans isomerase dodo [K09578; EC 5.2.1.8]
  Snr1 (116917290): SWI/SNF-related matrix-associated actin-dependent regulator of chromatin subfamily [K11648]
  116936393: peptidyl-prolyl cis-trans isomerase [K03767; EC 5.2.1.8]
  Cpsf6 (116922557): cleavage and polyadenylation specificity factor subunit 6 isoform X1 [K14398]
  116927835: LOW QUALITY PROTEIN: transportin-3 [K15436]
  116927842: transportin-3 [K15436]
  116922589: E3 SUMO-protein ligase RanBP2 [K12172; EC 2.3.2.-]
  116932136: nuclear pore complex protein Nup153 isoform X1 [K14296]
  nej (116915805): histone lysine acetyltransferase CREBBP [K04498; EC 2.3.1.48]
  Gcn5 (116930615): histone acetyltransferase KAT2A [K06062; EC 2.3.1.48]
  Cdk9 (116916868): cyclin-dependent kinase 9 [K02211; EC 2.7.11.22, 2.7.11.23]
  116923528: cyclin-T isoform X1 [K15188]
  116928937: RNA polymerase II elongation factor ELL [K15183]
  116931104: protein AF-9 [K15187]
  116916456: LOW QUALITY PROTEIN: negative elongation factor [K15179]
  NELF-B (116917242): LOW QUALITY PROTEIN: negative elongation factor [K15180]
  TH1 (116936566): negative elongation factor [K15181]
  Nelf-E (116929734): negative elongation factor E [K15182]
  spt4 (116928007): transcription elongation factor SPT4 [K15171]
  Spt5 (116933225): transcription elongation factor SPT5 [K15172]
  emb (116926705): exportin-1 [K14290]
  Ran (116932489): GTP-binding nuclear protein Ran [K07936]
  116917232: furin-like protease 1 [K01349; EC 3.4.21.75]
  116925194: furin-like protease 1, isoforms 1/1-X/2 isoform X1 [K01349; EC 3.4.21.75]
  116931035: furin-like protease 2 [K01349; EC 3.4.21.75]
  116925360: serine incorporator 5 [K25655]
  Hrs (116926502): hepatocyte growth factor-regulated tyrosine kinase substrate [K12182]
  TSG101 (116917669): tumor susceptibility gene 101 protein [K12183]
  Vps20 (116924828): charged multivesicular body protein 6-A [K12195]
  shrb (116933976): charged multivesicular body protein 4b [K12194]
  116924006: programmed cell death 6-interacting protein [K12200]
  Vps4 (116931820): vacuolar protein sorting-associated protein 4 [K12196]
